EMBL GEMs Paenibacillus dendritiformis C454: Energy Metabolism
Organism: Paenibacillus dendritiformis C454
5 reactions and 3 genes.
The model file names no subsystems; reactions are grouped by the subsystem or pathway that their identifiers have in BiGG, VMH, KEGG or MetaCyc, so a group may be only a fragment of its pathway.

reaction | equation | compartment | EC | gene rule | PMID
Quinon:iron(III) oxidoreductase | 2 Fe3+ [extracellular space] + Ubiquinol [cytosol] → 2 Fe2+ [extracellular space] + 2 H+ [extracellular space] + Ubiquinone [cytosol] | several | - | - | -
Flavodoxin : nadp reductase | 2 Flavodoxin reduced + H+ + NADH + 2 NADP+ ⇌ 2 Flavodoxin semi oxidized + NAD+ + 2 NADPH | cytosol | - | - | -
NADH dehydrogenase | 3 H+ [cytosol] + NADH [cytosol] + Ubiquinone [cytosol] → NAD+ [cytosol] + 2 H+ [extracellular space] + Ubiquinol [cytosol] | several | - | WP_006674595.1 | -
Rubredoxin oxidoreductase | NADH + 2 Rubredoxin oxidized → H+ + NAD+ + 2 Rubredoxin reduced | cytosol | - | WP_006676382.1 and WP_006679878.1 | -
Rubredoxin oxygen reductase | 4 H+ + O2 + 4 Rubredoxin reduced → 2 H2O + 4 Rubredoxin oxidized | cytosol | - | - | -

Genes: WP_006674595.1, WP_006676382.1, WP_006679878.1